GDP-L-fucose biosynthesis via de novo pathway in Mucilaginibacter aquatilis

Class: Nucleotide-sugar biosynthesis. Proteins placed by automatic annotation (unreviewed entries).

Sub-pathway: GDP-L-fucose from GDP-alpha-D-mannose
Step 2 of 2: GDP-L-fucose synthase (EC 1.1.1.271). Genes: fcl (GO816_02130, A0A6I4I555)
  GDP-beta-L-fucose + NADP(+) = GDP-4-dehydro-alpha-D-rhamnose + NADPH + H(+) [RHEA:18885]
